# Cell wall organisation > sporopollenin > biosynthesis > tetraketide alpha-pyrone reductase (TKPR)

Organism: Solanum tuberosum
Source: MapMan bin assignment (PLAZA 5.0)

Genes assigned to this bin (2):
- LOC102599984 (tetraketide alpha-pyrone reductase 1)
- LOC102588244 (tetraketide alpha-pyrone reductase 2-like)

Identifier: 21.8.1.6
Parent bin: Cell wall organisation > sporopollenin > biosynthesis
